Organism: Lupinus albus
Source: MapMan bin assignment (PLAZA 5.0)

Genes assigned to this bin (1):
- Lalb_Chr01g0003151

MapMan bin: Protein biosynthesis > translation initiation > Pre-Initiation Complex (PIC) module > eIF2 Met-tRNA binding factor activity > eIF2-alpha kinase (GCN2)
Identifier: 17.4.1.2.5
Parent bin: Protein biosynthesis > translation initiation > Pre-Initiation Complex (PIC) module > eIF2 Met-tRNA binding factor activity
